TRNA-queuosine biosynthesis in Campylobacter portucalensis

Class: tRNA modification. Proteins placed by automatic annotation (unreviewed entries).

Member: preQ1 synthase (EC 1.7.1.13). Genes: queF (F1B92_03410, A0A6L5WGE2)
  7-aminomethyl-7-carbaguanine + 2 NADP(+) = 7-cyano-7-carbaguanine + 2 NADPH + 3 H(+) [RHEA:13409]
Member: tRNA-guanosine(34) preQ1 transglycosylase (EC 2.4.2.29). Genes: tgt (F1B92_03705, A0A6L5WJV4)
  7-aminomethyl-7-carbaguanine + guanosine(34) in tRNA = 7-aminomethyl-7-carbaguanosine(34) in tRNA + guanine [RHEA:24104]
Member: S-adenosylmethionine:tRNA ribosyltransferase-isomerase (EC 2.4.99.17). Genes: queA (F1B92_07420, A0A6L5WI90)
  7-aminomethyl-7-carbaguanosine(34) in tRNA + S-adenosyl-L-methionine = epoxyqueuosine(34) in tRNA + adenine + L-methionine + 2 H(+) [RHEA:32155]
Member: epoxyqueuosine reductase (EC 1.17.99.6). Genes: queH (F1B92_00440, A0A6L5WFA4)
  epoxyqueuosine(34) in tRNA + AH2 = queuosine(34) in tRNA + A + H2O [RHEA:32159]
